# Kif21a
Organism: Mus musculus (translated from human by orthology)
Evidence: text mining, prediction, high-throughput screens or automatic expansion of pathway diagrams; not curated as such by hand
Identifier: Q9QXL2
Protein name: Kinesin-like protein KIF21A

Text-mined or predicted regulation:
Csnk1e acts on Kif21a [NetworKIN; PMID 17570479]
Csnk2a2 (Casein kinase II subunit alpha') acts on Kif21a [NetworKIN; PMID 17570479]
Transcription factors without a cited paper, each regulates transcription of Kif21a: Arid3a, Esr2, Gtf2b, Hoxb13, Onecut1, Sox11, Sox2, Terf2 [ReMap, DoRothEA confidence D]; Cebpa, Ctcf, E2f4, Esr1, Fos, Foxp1, Gata2, Prdm14, Tfap2c, Tp53 [PAZAR, DoRothEA confidence D]; E2f1, Nr3c1 [ENCODE-proximal]; Foxa1, Gata3 [PAZAR, ReMap, DoRothEA confidence B]; Hnf4a [HOCOMOCO, JASPAR, PAZAR, DoRothEA confidence C]; Stat1 [JASPAR, PAZAR, DoRothEA confidence C]